Pathway: Other glycan degradation - Rhodophyticola porphyridii
KEGG pathway rpoh00511
Organism: Rhodophyticola porphyridii (Prokaryotes > Bacteria > Alphaproteobacteria > Rhodophyticola)
Derived from the reference map by orthology, which does not show that the pathway is active here.
Only part of this genome's gene assignments is listed here.
Class: Metabolism > Glycan biosynthesis and metabolism

## Genes
* ABWH90_01580: glycoside hydrolase family 38 C-terminal domain-containing protein [K01191; EC 3.2.1.24]
